A KEGG organism pathway
Organism: Odoribacter splanchnicus (Prokaryotes > Bacteria > Bacteroidota > Odoribacter)
Projected from a reference pathway through KEGG orthologs, so not all of it need apply to this organism.

Genes:
- Odosp_2124: 5-formyltetrahydrofolate cyclo-ligase [K01934; EC 6.3.3.2]
- Odosp_3542: Dihydrofolate reductase [K00287; EC 1.5.1.3]
- Odosp_1619: Glycine hydroxymethyltransferase [K00600; EC 2.1.2.1]
- Odosp_3539: Thymidylate synthase [K00560; EC 2.1.1.45]
- Odosp_3416: methionine synthase [K00548; EC 2.1.1.13]

Name of this pathway: Folate transport and metabolism - Odoribacter splanchnicus
KEGG pathway osp04981
Class: Organismal Systems > Digestive system
